# Chromatin organisation > nucleosome remodeling > SWR1 chromatin remodeling complex > component SWC6

Organism: Carpinus fangiana
Source: MapMan bin assignment (PLAZA 5.0)

Genes assigned to this bin (1):
- Cfa011776

Identifier: 12.4.4.3
Parent bin: Chromatin organisation > nucleosome remodeling > SWR1 chromatin remodeling complex
